MMRN2
Organism: Canis lupus familiaris

Receptors in cell-cell communication lists:
1. CD248: listed by ConnectomeDB2025; inferred from the human pair; PMID 28671670
2. CD93: listed by ConnectomeDB2025; inferred from the human pair; PMID 28671670, 28912033
3. CLEC14A: listed by ConnectomeDB2025; inferred from the human pair; PMID 28671670